L-cysteine biosynthesis in Lachnospira multipara

Class: Amino-acid biosynthesis. Proteins placed by automatic annotation (unreviewed entries).

Sub-pathway: L-cysteine from L-serine
Step 1 of 2: serine O-acetyltransferase (EC 2.3.1.30). Genes: SAMN05216537_11453 (A0A1H5W8V8)
  L-serine + acetyl-CoA = O-acetyl-L-serine + CoA [RHEA:24560]
Step 2 of 2: cysteine synthase (EC 2.5.1.47). Genes: SAMN05216537_10596 (A0A1H5TSF6)
  O-acetyl-L-serine + hydrogen sulfide = L-cysteine + acetate [RHEA:14829]
